Organism: Marinomonas hwangdonensis. Proteins placed by automatic annotation (unreviewed entries).

Sub-pathway: iminoaspartate from L-aspartate (oxidase route)
Step 1 of 1: L-aspartate oxidase (EC 1.4.3.16). Genes: EBI00_13430 (A0A3M8PYS8)
  L-aspartate + O2 = iminosuccinate + H2O2 [RHEA:25876]

Sub-pathway: nicotinate D-ribonucleotide from quinolinate
Step 1 of 1: nicotinate-nucleotide diphosphorylase (carboxylating) (EC 2.4.2.19). Genes: nadC (EBI00_09370, A0A3M8Q7J2)
  nicotinate beta-D-ribonucleotide + CO2 + diphosphate = quinolinate + 5-phospho-alpha-D-ribose 1-diphosphate + 2 H(+) [RHEA:12733]

Sub-pathway: deamido-NAD(+) from nicotinate D-ribonucleotide
Step 1 of 1: nicotinate-nucleotide adenylyltransferase (EC 2.7.7.18). Genes: nadD (EBI00_08465, A0A3M8Q4F2)
  nicotinate beta-D-ribonucleotide + ATP + H(+) = deamido-NAD(+) + diphosphate [RHEA:22860]

Sub-pathway: NAD(+) from deamido-NAD(+) (L-Gln route)
Step 1 of 1: NAD(+) synthase (glutamine-hydrolyzing) (EC 6.3.5.1). Genes: nadE (EBI00_04315, A0A3M8Q7Z2)
  deamido-NAD(+) + L-glutamine + ATP + H2O = L-glutamate + AMP + diphosphate + NAD(+) + H(+) [RHEA:24384]

Not placed at a step:
Other members. Genes: nadA (EBI00_11050, A0A3M8Q4Z7)

Pathway: NAD(+) biosynthesis (cofactor biosynthesis) in Marinomonas hwangdonensis.
